A KEGG organism pathway
Organism: Novosphingobium olei (Prokaryotes > Bacteria > Alphaproteobacteria > Novosphingobium)
The steps and any description are KEGG's general ones. This genome's genes are matched to them by orthology.
Only part of this genome's gene assignments is listed here.

[Interactions and regulation (reference wiring, genes placed by orthology)]
  Orthophosphate is linked to NSDW_19900 [phoR] (relation type not given).
  NSDW_17510 [mcp]/NSDW_32440 [mcp]/NSDW_33970 [mcp] activates cheB/NSDW_05950 [cheB] by phosphorylation.
  cheB/NSDW_05950 [cheB] inhibits NSDW_17510 [mcp]/NSDW_32440 [mcp]/NSDW_33970 [mcp] by demethylation.

[Genes]
  ccoN (NSDW_17290): cytochrome c oxidase cbb3-type subunit I [K00404; EC 7.1.1.9]
  ccoO (NSDW_17280): cytochrome c oxidase cbb3-type subunit II [K00405]
  ccoP (NSDW_17260): cytochrome-c oxidase, cbb3-type subunit III [K00406]
  NSDW_17270: cbb3-type cytochrome c oxidase subunit 3 [K00407]
  petA (NSDW_03880): ubiquinol-cytochrome c reductase iron-sulfur subunit [K00411; EC 7.1.1.8]
  cydB (NSDW_25730): cytochrome bd ubiquinol oxidase subunit II [K00426; EC 7.1.1.7]
  NSDW_16980: acetyl-CoA C-acetyltransferase [K00626; EC 2.3.1.9]
  NSDW_36420: acetyl-CoA C-acyltransferase family protein [K00626; EC 2.3.1.9]
  kdpA (NSDW_21420): potassium-transporting ATPase potassium-binding subunit [K01546]
  kdpB (NSDW_21430): potassium-transporting ATPase ATP-binding subunit [K01547; EC 7.2.2.6]
  kdpC (NSDW_21440): potassium-transporting ATPase KdpC subunit [K01548]
  wecB (NSDW_29420): UDP-N-acetylglucosamine 2-epimerase (non-hydrolysing) [K01791; EC 5.1.3.14]
  glnA (NSDW_27570): glutamine synthetase [K01915; EC 6.3.1.2]
  NSDW_20480: polysaccharide export protein [K01991]
  NSDW_29560: polysaccharide export protein [K01991]
  NSDW_36870: polysaccharide biosynthesis/export family protein [K01991]
  cpaB (NSDW_27890): pilus assembly protein CpaB [K02279]
  dnaA (NSDW_00010): chromosomal replication initiator protein [K02313]
  flgM (NSDW_06320): negative regulator of flagellin synthesis FlgM [K02398]
  NSDW_06140: flagellin FliC [K02406]
  motA (NSDW_06170): flagellar motor stator protein MotA [K02556]
  NSDW_16510: Flp family type IVb pilin [K02651]
  NSDW_16530: Flp family type IVb pilin [K02651]
  rpoN (NSDW_36020): RNA polymerase sigma-54 factor [K03092]
  NSDW_17510: methyl-accepting chemotaxis protein [K03406]
  NSDW_32440: hypothetical protein [K03406]
  NSDW_33970: methyl-accepting chemotaxis protein [K03406]
  cheB (NSDW_05910): two-component system, chemotaxis family, protein-glutamate methylesterase/glutaminase [K03412; EC 3.1.1.61, 3.5.1.44]
  NSDW_05950: two-component system, chemotaxis family, protein-glutamate methylesterase/glutaminase [K03412; EC 3.1.1.61, 3.5.1.44]
  cheB (NSDW_12830): two-component system, chemotaxis family, protein-glutamate methylesterase/glutaminase [K03412; EC 3.1.1.61, 3.5.1.44]
  uraH (NSDW_30610): 5-hydroxyisourate hydrolase [K07127; EC 3.5.2.17]
  NSDW_19900: ATP-binding protein [K07636; EC 2.7.13.3]
  NSDW_08180: TolC family protein [K12340]
  mprF (NSDW_12570): phosphatidylglycerol lysyltransferase [K14205; EC 2.3.2.3]

This pathway is Two-component system - Novosphingobium olei.
KEGG pathway nol02020
Class: Environmental Information Processing > Signal transduction
